One subsystem of Path2Models BMID000000141402, a genome-scale metabolic model of Burkholderia sp. (strain 383): 37 reactions and 86 genes.
The model assigns no subsystems; reactions are grouped by the KEGG pathway of their KEGG reaction, so a group may be only a fragment of its pathway. Arrows are two-way because the pipeline did not curate directions.

1. GDP-mannose 4,6-hydro-lyase (GDP-4-dehydro-6-deoxy-D-mannose-forming), EC 4.2.1.47
   H2O + GDP-4-dehydro-6-deoxy-alpha-D-mannose(2-) ⇌ GDP-alpha-D-mannose  (intracellular)
   Genes: Bcep18194_B2115 or Bcep18194_B2116 or MetaCyc_GHLS_5534_MONOMER or MetaCyc_GHLS_5535_MONOMER
   KEGG R00888

2. GTP:alpha-D-mannose-1-phosphate guanylyltransferase, EC 2.7.7.13
   H(+) + GTP + alpha-D-mannose 1-phosphate(2-) ⇌ diphosphate(3-) + GDP-alpha-D-mannose  (intracellular)
   Genes: Bcep18194_A3856 or Bcep18194_A3979 or Bcep18194_B1812 or Bcep18194_B2277 or MetaCyc_GHLS_2928_MONOMER
   KEGG R00885

3. GDP:D-mannose-1-phosphate guanylyltransferase, EC 2.7.7.22
   H(+) + GDP-alpha-D-mannose + phosphate ⇌ H(+) + GDP(2-) + alpha-D-mannose 1-phosphate(2-)  (intracellular)
   Genes: Bcep18194_A3856 or Bcep18194_A3979 or Bcep18194_B1812 or Bcep18194_B2277 or MetaCyc_GHLS_5231_MONOMER or MetaCyc_GHLS_5697_MONOMER or MetaCyc_GHLS_697_MONOMER or MetaCyc_GHLS_821_MONOMER
   KEGG R00883

4. D-mannose 6-phosphate 1,6-phosphomutase, EC 5.4.2.8
   alpha-D-mannose 1-phosphate(2-) ⇌ D-mannopyranose 6-phosphate(2-)  (intracellular)
   Genes: Bcep18194_A3990 or MetaCyc_GHLS_832_MONOMER
   KEGG R01818

5. D-mannose-6-phosphate aldose-ketose-isomerase, EC 5.3.1.8
   beta-D-fructofuranose 6-phosphate(2-) ⇌ D-mannopyranose 6-phosphate(2-)  (intracellular)
   Genes: Bcep18194_A3856 or Bcep18194_B0158 or Bcep18194_B1812 or Bcep18194_B2277 or MetaCyc_GHLS_3571_MONOMER
   KEGG R00772, R01819

6. UTP:alpha-D-glucose-1-phosphate uridylyltransferase, EC 2.7.7.9
   H(+) + diphosphate(3-) + UDP-D-glucose(2-) ⇌ H(+) + UTP (3-) + alpha-D-glucose 1-phosphate(2-)  (intracellular)
   Genes: Bcep18194_A4584 or Bcep18194_B2109 or Bcep18194_C7385 or MetaCyc_GHLS_5528_MONOMER or MetaCyc_GHLS_1441_MONOMER or MetaCyc_GHLS_7469_MONOMER
   KEGG R00289

7. alpha-D-Glucose 1-phosphate 1,6-phosphomutase, EC 5.4.2.10, 5.4.2.2, 5.4.2.5, 5.4.2.6, 5.4.2.8
   alpha-D-glucose 6-phosphate(2-) ⇌ alpha-D-glucose 1-phosphate(2-)  (intracellular)
   Genes: Bcep18194_A3990 or MetaCyc_GHLS_1296_MONOMER
   KEGG R00959

8. UDP-glucose:alpha-D-galactose-1-phosphate uridylyltransferase, EC 2.7.7.12
   alpha-D-galactose 1-phosphate(2-) + UDP-D-glucose(2-) ⇌ alpha-D-glucose 1-phosphate(2-) + UDP-alpha-D-galactose  (intracellular)
   KEGG R00955

9. ATP:alpha-D-glucose-1-phosphate adenylyltransferase, EC 2.7.7.27
   H(+) + ATP + alpha-D-glucose 1-phosphate(2-) ⇌ diphosphate(3-) + ADP-D-glucose  (intracellular)
   KEGG R00948

10. UTP:N-acetyl-alpha-D-glucosamine-1-phosphate uridylyltransferase, EC 2.7.7.23
   H(+) + diphosphate(3-) + UDP-N-acetyl-alpha-D-glucosamine(2-) ⇌ H(+) + UTP (3-) + N-acetyl-alpha-D-glucosamine 1-phosphate(2-)  (intracellular)
   Genes: Bcep18194_A6330 or MetaCyc_GHLS_3219_MONOMER
   KEGG R00416

11. Acetyl-CoA:D-glucosamine-1-phosphate N-acetyltransferase, EC 2.3.1.157
   H(+) + CoA + N-acetyl-alpha-D-glucosamine 1-phosphate(2-) ⇌ acetyl-CoA(4-) + alpha-D-glucosamine 1-phosphate(1-)  (intracellular)
   Genes: Bcep18194_A6330 or MetaCyc_GHLS_3219_MONOMER
   KEGG R05332

12. acetyl-CoA:D-glucosamine-6-phosphate N-acetyltransferase, EC 2.3.1.4
   H(+) + CoA + N-acetyl-D-glucosamine 6-phosphate ⇌ acetyl-CoA(4-) + 2-ammonio-2-deoxy-D-glucopyranose 6-phosphate(1-)  (intracellular)
   Genes: Bcep18194_A6154
   KEGG R02058

13. L-glutamine:D-fructose-6-phosphate isomerase (deaminating), EC 2.6.1.16
   L-glutamine zwitterion + beta-D-fructofuranose 6-phosphate(2-) ⇌ 2-ammonio-2-deoxy-D-glucopyranose 6-phosphate(1-) + L-glutamate  (intracellular)
   Genes: Bcep18194_A4463 or Bcep18194_A6153 or Bcep18194_A6331 or Bcep18194_B1944 or Bcep18194_B2724 or MetaCyc_GHLS_5363_MONOMER or MetaCyc_GHLS_6145_MONOMER or MetaCyc_GHLS_1320_MONOMER or MetaCyc_GHLS_3042_MONOMER or MetaCyc_GHLS_3220_MONOMER
   KEGG R00768

14. N-Acetyl-D-glucosamine-6-phosphate amidohydrolase, EC 3.5.1.25
   H2O + N-acetyl-D-glucosamine 6-phosphate ⇌ acetate + 2-ammonio-2-deoxy-D-glucopyranose 6-phosphate(1-)  (intracellular)
   Genes: Bcep18194_A6154 or MetaCyc_GHLS_3043_MONOMER
   KEGG R02059

15. Chitin amidohydrolase, EC 3.5.1.41
   H2O + chitin ⇌ acetate + chitosan  (intracellular)
   Genes: Bcep18194_A5060 or MetaCyc_GHLS_1923_MONOMER
   KEGG R02333

16. D-Glucosamine 1-phosphate 1,6-phosphomutase, EC 5.4.2.10, 5.4.2.2
   alpha-D-glucosamine 1-phosphate(1-) ⇌ 2-ammonio-2-deoxy-D-glucopyranose 6-phosphate(1-)  (intracellular)
   Genes: Bcep18194_A4441 or MetaCyc_GHLS_1296_MONOMER
   KEGG R02060

17. D-glucosamine-6-phosphate aminohydrolase (ketol isomerizing), EC 3.5.99.6
   H2O + 2-ammonio-2-deoxy-D-glucopyranose 6-phosphate(1-) ⇌ NH4(+) + beta-D-fructofuranose 6-phosphate(2-)  (intracellular)
   Genes: Bcep18194_A4463 or Bcep18194_A6153 or Bcep18194_A6331 or Bcep18194_B1944 or Bcep18194_B2724
   KEGG R00765

18. alpha-D-Glucose 6-phosphate ketol-isomerase, EC 5.3.1.9
   beta-D-fructofuranose 6-phosphate(2-) ⇌ alpha-D-glucose 6-phosphate(2-)  (intracellular)
   Genes: Bcep18194_A5218 or MetaCyc_GHLS_2082_MONOMER
   KEGG R02740

19. ATP:alpha-D-glucose 6-phosphotransferase, EC 2.7.1.1, 2.7.1.2
   H(+) + alpha-D-glucose 6-phosphate(2-) + ADP ⇌ ATP + alpha-D-glucose  (intracellular)
   Genes: Bcep18194_A4068
   KEGG R01786

20. Polyphosphate:D-glucose 6-phosphotransferase, EC 2.7.1.63
   an oligophosphate + alpha-D-glucose ⇌ an oligophosphate + alpha-D-glucose 6-phosphate(2-)  (intracellular)
   Genes: Bcep18194_A4068
   KEGG R02189

21. ATP:D-fructose 6-phosphotransferase, EC 2.7.1.1, 2.7.1.4
   H(+) + ADP + beta-D-fructofuranose 6-phosphate(2-) ⇌ beta-D-fructofuranose + ATP  (intracellular)
   Genes: Bcep18194_A4680 or Bcep18194_A5081 or Bcep18194_A5928 or Bcep18194_A6323
   KEGG R00760, R00867

22. UDP-glucose 4-epimerase, EC 5.1.3.2
   UDP-D-glucose(2-) ⇌ UDP-alpha-D-galactose  (intracellular)
   Genes: Bcep18194_A3982 or Bcep18194_A3986 or Bcep18194_B0473 or Bcep18194_B0867 or Bcep18194_B2716 or MetaCyc_GHLS_3891_MONOMER or MetaCyc_GHLS_4286_MONOMER or MetaCyc_GHLS_6137_MONOMER or MetaCyc_GHLS_824_MONOMER or MetaCyc_GHLS_826_MONOMER or MetaCyc_GHLS_828_MONOMER
   KEGG R00291

23. UDP-N-acetyl-D-glucosamine 2-epimerase, EC 3.2.1.-, 3.2.1.183, 5.1.3.14
   H2O + UDP-N-acetyl-alpha-D-glucosamine(2-) ⇌ H(+) + UDP + N-acetyl-alpha-D-mannosamine  (intracellular)
   Genes: Bcep18194_A3974 or Bcep18194_A4466
   KEGG R00414

24. ATP:N-acyl-D-mannosamine 6-phosphotransferase, EC 2.7.1.59, 2.7.1.60
   H(+) + N-acetyl-D-mannosamine-6-phosphate + ADP ⇌ ATP + N-acetyl-alpha-D-mannosamine  (intracellular)
   Genes: MetaCyc_GHLS_1543_MONOMER
   KEGG R02705

25. UDP-4-deoxy-4-formamido-L-arabinose:undecaprenyl-phosphate 4-deoxy-4-formamido-L-arabinosyltransferase, EC 2.4.2.-, 2.7.8.30, 2.7.8.-
   UDP-4-deoxy-4-formamido-beta-L-arabinose + ditrans,octacis-undecaprenyl phosphate ⇌ 4-deoxy-4-formamido-alpha-L-arabinopyranosyl di-trans,octa-cis-undecaprenyl phosphate + UDP  (intracellular)
   Genes: Bcep18194_A5161
   KEGG R07661

26. UDP-N-acetyl-D-glucosamine 2-epimerase, EC 5.1.3.14
   UDP-N-acetyl-alpha-D-glucosamine(2-) ⇌ UDP-N-acetyl-alpha-D-mannosamine  (intracellular)
   Genes: Bcep18194_A3974 or Bcep18194_A4466 or MetaCyc_GHLS_816_MONOMER or MetaCyc_GHLS_1323_MONOMER
   KEGG R00420

27. Phosphoenolpyruvate:UDP-N-acetyl-D-glucosamine 1-carboxyvinyl-transferase, EC 2.5.1.7
   UDP-N-acetyl-alpha-D-glucosamine(2-) + phosphoenolpyruvate ⇌ UDP-N-acetyl-3-O-(1-carboxylatovinyl)-alpha-D-glucosamine + phosphate  (intracellular)
   Genes: Bcep18194_A3521 or Bcep18194_B1627 or MetaCyc_GHLS_5046_MONOMER or MetaCyc_GHLS_355_MONOMER
   KEGG R00660

28. UDP-N-acetylmuramate:NADP+ oxidoreductase, EC 1.1.1.158
   H(+) + NADH(2-) + UDP-N-acetyl-3-O-(1-carboxylatovinyl)-alpha-D-glucosamine ⇌ UDP-N-acetyl-alpha-D-muramate + NAD(+)  (intracellular)
   Genes: Bcep18194_A5886
   KEGG R03191

29. UDP-glucose:NAD+ 6-oxidoreductase, EC 1.1.1.22
   H2O + UDP-D-glucose(2-) + 2 NAD(+) ⇌ 3 H(+) + 2 NADH(2-) + UDP-alpha-D-glucuronate(3-)  (intracellular)
   Genes: Bcep18194_A4164 or Bcep18194_B0866 or Bcep18194_B2275 or MetaCyc_GHLS_4285_MONOMER or MetaCyc_GHLS_5695_MONOMER or MetaCyc_GHLS_1013_MONOMER
   KEGG R00286

30. CDP-4-dehydro-3,6-dideoxy-D-glucose:NAD+ 3-oxydoreductase, EC 1.17.1.1
   H(+) + NADH(2-) + CDP-4-dehydro-6-deoxy-D-glucose(2-) ⇌ CDP-4-dehydro-3,6-dideoxy-D-glucose(2-) + H2O + NAD(+)  (intracellular)
   Genes: Bcep18194_A5822
   KEGG R03391

31. CDP-4-dehydro-3,6-dideoxy-D-glucose:NADP+ 3-oxydoreductase, EC 1.17.1.1
   H(+) + CDP-4-dehydro-6-deoxy-D-glucose(2-) + NADPH ⇌ CDP-4-dehydro-3,6-dideoxy-D-glucose(2-) + H2O + NADP(+)  (intracellular)
   Genes: Bcep18194_A5822
   KEGG R03392

32. UDP-N-acetylmuramate:NADP+ oxidoreductase, EC 1.1.1.158
   H(+) + UDP-N-acetyl-3-O-(1-carboxylatovinyl)-alpha-D-glucosamine + NADPH ⇌ NADP(+) + UDP-N-acetyl-alpha-D-muramate  (intracellular)
   Genes: Bcep18194_A5886 or MetaCyc_GHLS_2773_MONOMER
   KEGG R03192

33. N-acetylmuramate 6-phosphate hydro-lyase (N-acetyl-D-glucosamine 6-phosphate forming), EC 4.2.1.126
   (R)-lactate + N-acetyl-D-glucosamine 6-phosphate ⇌ N-acetyl-beta-muramate 6-phosphate + H2O  (intracellular)
   Genes: Bcep18194_C7244 or MetaCyc_GHLS_7328_MONOMER
   KEGG R08555

34. chitobiose N-acetylglucosaminohydrolase, EC 3.2.1.52
   N,N'-diacetylchitobiose + H2O ⇌ 2 N-acetyl-D-glucosamine  (intracellular)
   Genes: Bcep18194_A4251 or Bcep18194_A6150 or MetaCyc_GHLS_1102_MONOMER or MetaCyc_GHLS_3039_MONOMER
   KEGG R00022, R06141

35. D-Mannitol:NAD+ 2-oxidoreductase, EC 3.2.1.14
   H2O + chitin ⇌ N-acetyl-D-glucosamine + chitin  (intracellular)
   Genes: Bcep18194_A4818
   KEGG R01206, R06081

36. [1,4-(N-Acetyl-beta-D-glucosaminyl)]n glycanohydrolase, EC 3.2.1.14
   H2O + chitin ⇌ N-acetyl-D-glucosaminide + chitin  (intracellular)
   Genes: Bcep18194_A4818
   KEGG R02334, R06082

37. Protein-N(pai)-phosphohistidine:sugar N(pai)-phosphotransferase, EC 2.7.1.69
   2 H(+) + N-acetyl-D-glucosamine 6-phosphate + Protein histidine ⇌ N-acetyl-D-glucosamine + Protein N(pi)-phospho-L-histidine  (intracellular)
   Genes: Bcep18194_A6151
   KEGG R05199

Subsystem: Amino sugar and nucleotide sugar metabolism